Activated NOTCH1 Transmits Signal to the Nucleus

Organism: Rattus norvegicus
Source: Reactome R-RNO-2122948; GO: Notch signaling pathway (GO:0007219)

Inferred computationally, by protein orthology, from the curated human pathway; names of forms and residue numbers follow that pathway's proteins.

Evidence (PubMed): 17003037, 19524514, 15574878, 9315665, 10882063, 20418862, 17028573, 12530964, 19567869, 18628966, 9819428, 9462510, 16284625, 15965470, 9244301, 8313469, 9590294, 11740940, 10206645, 18296446, 9620803, 18237417, 12354787, 11006133, 10879540, 15652348, 18043734, 15824097, 11226752, 14567914, 19726682, 18077452

Part of: Signaling by NOTCH1

Steps in order:

(1) ITCH binds DTX
DTX + ITCH → DTX:ITCH
Takes place in: cytosol
Where:
  DTX = any of A0A8I6A4D7, DTX2, DTX4
  DTX:ITCH = complex of DTX, ITCH
Evidence (PubMed): 17028573
Followed by: step 2

(2) ITCH ubiquitinates DTX
ubiquitin + DTX:ITCH → Ub-DTX:ITCH
Takes place in: cytosol
Catalyst: DTX:ITCH, ubiquitin-protein transferase activity (EC 6.3.2.19)
Where:
  ubiquitin = any of Uba52(1-76), Ubc(1-76), UBB(1-76), Rps27a(1-76)
  Ub-DTX:ITCH = complex of ubiquitin, DTX, ITCH
Evidence (PubMed): 17028573

Genes (8): A0A8I6A4D7, Dtx2, Dtx4, Itch, Rps27a, Uba52, Ubb, Ubc